Phosphatidylethanolamine biosynthesis in Thalassococcus profundi

Class: Phospholipid metabolism. Proteins placed by automatic annotation (unreviewed entries).

Sub-pathway: phosphatidylethanolamine from CDP-diacylglycerol
Step 2 of 2: phosphatidylserine decarboxylase (EC 4.1.1.65). Genes: psd (DU478_15790, A0A369TKJ3)
  a 1,2-diacyl-sn-glycero-3-phospho-L-serine + H(+) = a 1,2-diacyl-sn-glycero-3-phosphoethanolamine + CO2 [RHEA:20828]
